MapMan bin: Photosynthesis > photophosphorylation > cytochrome b6/f complex > component PetM/VII
Species: Durio zibethinus
Database: MapMan bin assignment (PLAZA 5.0)
Identifier: 1.1.2.7
Parent bin: Photosynthesis > photophosphorylation > cytochrome b6/f complex

Genes assigned to this bin (5):
- Duzib052G1120
- Duzib132G0841
- Duzib248G0127
- Duzib248G0675
- Duzib248G1645
